Mismatch repair - Leminorella richardii
KEGG pathway lri03430
Organism: Leminorella richardii (Prokaryotes > Bacteria > Enterobacteria > Leminorella)
The steps and any description are KEGG's general ones. This genome's genes are matched to them by orthology.
Class: Genetic Information Processing > Replication and repair

DNA mismatch repair (MMR) is a highly conserved biological pathway that plays a key role in maintaining genomic stability. MMR corrects DNA mismatches generated during DNA replication, thereby preventing mutations from becoming permanent in dividing cells. MMR also suppresses homologous recombination and was recently shown to play a role in DNA damage signaling. Defects in MMR are associated with genome-wide instability, predisposition to certain types of cancer including HNPCC, resistance to certain chemotherapeutic agents, and abnormalities in meiosis and sterility in mammalian systems. The Escherichia coli MMR pathway has been extensively studied and is well characterized. In E. coli, the mismatch-activated MutS-MutL-ATP complex licenses MutH to incise the nearest unmethylated GATC sequence. UvrD and an exonuclease generate a gap. This gap is filled by pol III and DNA ligase. The GATC sites are then methylated by Dam. Several human MMR proteins have been identified based on their homology to E. coli MMR proteins. These include human homologs of MutS and MutL. Although E. coli MutS and MutL proteins are homodimers, human MutS and MutL homologs are heterodimers. The role of hemimethylated dGATC sites as a signal for strand discrimination is not conserved from E. coli to human. Human MMR is presumed to be nick-directed in vivo, and is thought to discriminate daughter and template strands using a strand-specific nick.

Genes
mutS (NCTC12151_01121): DNA mismatch repair protein mutS [K03555]
mutL (NCTC12151_03120): DNA mismatch repair protein mutL [K03572]
mutH (NCTC12151_00665): Methyl-directed mismatch repair protein [K03573]
uvrD (NCTC12151_03560): DNA helicase II [K03657; EC 5.6.2.4]
sbcB (NCTC12151_02087): Exodeoxyribonuclease I [K01141; EC 3.1.11.1]
xseA (NCTC12151_00891): Exodeoxyribonuclease 7 large subunit [K03601; EC 3.1.11.6]
xseB (NCTC12151_02359): Exodeoxyribonuclease 7 small subunit [K03602; EC 3.1.11.6]
recJ (NCTC12151_00577): Single-stranded-DNA-specific exonuclease recJ [K07462; EC 3.1.-.-]
ssb (NCTC12151_00454): Helix-destabilizing protein [K03111]
dnaE (NCTC12151_00730): DNA polymerase III subunit alpha [K02337; EC 2.7.7.7]
dnaN (NCTC12151_00002): DNA polymerase III subunit beta [K02338; EC 2.7.7.7]
dnaX (NCTC12151_01189): DNA polymerase III subunit tau [K02343; EC 2.7.7.7]
holA (NCTC12151_02242): DNA polymerase III subunit delta [K02340; EC 2.7.7.7]
holB (NCTC12151_01917): DNA polymerase III subunit delta' [K02341; EC 2.7.7.7]
dnaQ (NCTC12151_01089): DNA polymerase III subunit epsilon [K02342; EC 2.7.7.7]
holE (NCTC12151_01620): DNA polymerase III subunit theta [K02345; EC 2.7.7.7]
holC (NCTC12151_00822): DNA polymerase III subunit chi [K02339; EC 2.7.7.7]
holD (NCTC12151_00831): DNA polymerase III subunit psi [K02344; EC 2.7.7.7]
ligB (NCTC12151_00060): DNA ligase B [K01972; EC 6.5.1.2]
ligA (NCTC12151_01038): DNA ligase [K01972; EC 6.5.1.2]
dam (NCTC12151_00270): DNA adenine methylase [K06223; EC 2.1.1.72]
